Chorismate biosynthesis in Lacunisphaera limnophila

Class: Metabolic intermediate biosynthesis. Proteins placed by automatic annotation (unreviewed entries).

Sub-pathway: chorismate from D-erythrose 4-phosphate and phosphoenolpyruvate
Step 1 of 7: 3-deoxy-7-phosphoheptulonate synthase (EC 2.5.1.54). Genes: aroF_1 (Verru16b_00980, A0A1D8AST0), aroG (Verru16b_01624, A0A1D8AUI7)
  D-erythrose 4-phosphate + phosphoenolpyruvate + H2O = 7-phospho-2-dehydro-3-deoxy-D-arabino-heptonate + phosphate [RHEA:14717]
Step 2 of 7: 3-dehydroquinate synthase (EC 4.2.3.4). Genes: aroB (Verru16b_01734, A0A1D8AUU5)
  7-phospho-2-dehydro-3-deoxy-D-arabino-heptonate = 3-dehydroquinate + phosphate [RHEA:21968]
Step 3 of 7: 3-dehydroquinate dehydratase (EC 4.2.1.10). Genes: aroQ (Verru16b_02575, A0A1D8AX73)
  3-dehydroquinate = 3-dehydroshikimate + H2O [RHEA:21096]
Step 4 of 7: shikimate dehydrogenase (NADP(+)) (EC 1.1.1.25). Genes: aroE (Verru16b_00976, A0A1D8ASN9)
  shikimate + NADP(+) = 3-dehydroshikimate + NADPH + H(+) [RHEA:17737]
Step 5 of 7: shikimate kinase (EC 2.7.1.71). Genes: aroK (Verru16b_01982, A0A1D8AVK8)
  shikimate + ATP = 3-phosphoshikimate + ADP + H(+) [RHEA:13121]
Step 6 of 7: 3-phosphoshikimate 1-carboxyvinyltransferase (EC 2.5.1.19). Genes: aroA (Verru16b_02417, A0A1D8AWS1)
  3-phosphoshikimate + phosphoenolpyruvate = 5-O-(1-carboxyvinyl)-3-phosphoshikimate + phosphate [RHEA:21256]
Step 7 of 7: chorismate synthase (EC 4.2.3.5). Genes: aroC (Verru16b_00766, A0A1D8AS65)
  5-O-(1-carboxyvinyl)-3-phosphoshikimate = chorismate + phosphate [RHEA:21020]
